A KEGG organism pathway
Organism: Pantoea ananatis PA13 (Prokaryotes > Bacteria > Enterobacteria > Pantoea)
Projected from a reference pathway through KEGG orthologs, so not all of it need apply to this organism.

Reaction sequence 1
1. D-Glucose 1-phosphate => ADP-glucose. ATP + D-Glucose 1-phosphate <=> Diphosphate + ADP-glucose (R00948, EC 2.7.7.27). Catalysed by glucose-1-phosphate adenylyltransferase: PAGR_g0335.
2. ADP-glucose => Amylose. ADP-glucose + Amylose <=> ADP + Amylose (R02421, EC 2.4.1.21). Catalysed by starch synthase: PAGR_g0336.
3. Amylose <=> Starch (R02110, EC 2.4.1.18). Catalysed by 1,4-alpha-glucan branching enzyme: PAGR_g0333.
4. Starch => Maltodextrin. Starch + n H2O <=> (n+1) Maltodextrin (R11261, EC 3.2.1.68). Catalysed by isoamylase: PAGR_g2359.
5. Maltodextrin <=> 1-alpha-D-[(1->4)-alpha-D-Glucosyl](n-1)-alpha-D-glucopyranoside (R01824, EC 5.4.99.15). Catalysed by (1->4)-alpha-D-glucan 1-alpha-D-glucosylmutase: PAGR_g2358.
6. 1-alpha-D-[(1->4)-alpha-D-Glucosyl](n-1)-alpha-D-glucopyranoside => alpha,alpha-Trehalose. 1-alpha-D-[(1->4)-alpha-D-Glucosyl](n-1)-alpha-D-glucopyranoside + H2O <=> alpha,alpha-Trehalose + Maltodextrin (R11256, EC 3.2.1.141). Catalysed by maltooligosyltrehalose trehalohydrolase: PAGR_g2357.

Reaction sequence 2
1. Starch => D-Glucose 1-phosphate. Starch + Orthophosphate <=> Amylose + D-Glucose 1-phosphate (R02111, EC 2.4.1.1). Catalysed by glycogen phosphorylase: PAGR_g0337, PAGR_g0342, PAGR_g2189; 4-alpha-glucanotransferase: PAGR_g0343, PAGR_g2190; glycogen debranching enzyme: PAGR_g0334.
2. D-Glucose 1-phosphate <=> D-Glucose 6-phosphate (R08639, EC 5.4.2.2). Catalysed by phosphoglucomutase: PAGR_g3003.

Further reactions
  D-Glucose 1-phosphate => UDP-glucose. UTP + D-Glucose 1-phosphate <=> Diphosphate + UDP-glucose (R00289, EC 2.7.7.9). Catalysed by UTP--glucose-1-phosphate uridylyltransferase: PAGR_g1535, PAGR_g1999.
  D-Glucose => D-Glucose 6-phosphate. ATP + D-Glucose <=> ADP + D-Glucose 6-phosphate (R00299, EC 2.7.1.2). Catalysed by glucokinase: PAGR_g1281.
  alpha,alpha-Trehalose => D-Glucose. alpha,alpha-Trehalose + H2O <=> 2 D-Glucose (R00010, EC 3.2.1.28). Catalysed by alpha,alpha-trehalase: PAGR_g0830, PAGR_g2590.
  D-Glucose 6-phosphate <=> D-Fructose 6-phosphate (R00771, EC 5.3.1.9). Catalysed by glucose-6-phosphate isomerase: PAGR_g4029.
  UDP-glucose + D-Glucose 6-phosphate => alpha,alpha'-Trehalose 6-phosphate. UDP-glucose + alpha-D-Glucose 6-phosphate <=> UDP + alpha,alpha'-Trehalose 6-phosphate (R02737, EC 2.4.1.15). Catalysed by trehalose 6-phosphate synthase: PAGR_g1861.
  alpha,alpha'-Trehalose 6-phosphate => D-Glucose + D-Glucose 6-phosphate. H2O + alpha,alpha'-Trehalose 6-phosphate <=> D-Glucose + D-Glucose 6-phosphate (R00837, EC 3.2.1.122). Catalysed by maltose-6'-phosphate glucosidase: PAGR_g1917.
  alpha,alpha'-Trehalose 6-phosphate => alpha,alpha-Trehalose. alpha,alpha'-Trehalose 6-phosphate + H2O <=> alpha,alpha-Trehalose + Orthophosphate (R02778, EC 3.1.3.12). Catalysed by trehalose 6-phosphate phosphatase: PAGR_g1860.
  alpha,alpha-Trehalose => alpha,alpha'-Trehalose 6-phosphate. alpha,alpha-Trehalose + Protein N(pi)-phospho-L-histidine <=> alpha,alpha'-Trehalose 6-phosphate + Protein histidine (R02780, EC 2.7.1.201). Catalysed by sugar PTS system EIIA component: PAGR_g1259.
  Cellobiose => D-Glucose. Cellobiose + H2O <=> 2 D-Glucose (R00306, EC 3.2.1.21). Catalysed by beta-glucosidase: PAGR_g2911.
  Cellobiose => 6-Phospho-beta-D-glucosyl-(1,4)-D-glucose. Protein N(pi)-phospho-L-histidine + Cellobiose <=> Protein histidine + 6-Phospho-beta-D-glucosyl-(1,4)-D-glucose (R11172, EC 2.7.1.205). Catalysed by cellobiose PTS system EIIA component: PAGR_g0029, PAGR_g2528, PAGR_g3274; cellobiose PTS system EIIB component: PAGR_g0026, PAGR_g2527, PAGR_g3276; cellobiose PTS system EIIC component: PAGR_g0027, PAGR_g2526, PAGR_g3275.
  6-Phospho-beta-D-glucosyl-(1,4)-D-glucose => D-Glucose 6-phosphate + D-Glucose. 6-Phospho-beta-D-glucosyl-(1,4)-D-glucose + H2O <=> D-Glucose + D-Glucose 6-phosphate (R00839, EC 3.2.1.86). Catalysed by 6-phospho-beta-glucosidase: PAGR_g0028, PAGR_g0897, PAGR_g2577, PAGR_g3273, PAGR_p034.
  Cellodextrin => Cellobiose + D-Glucose. Cellodextrin + (n-2) H2O <=> (n-2) D-Glucose + Cellobiose (R02887, EC 3.2.1.21). Catalysed by beta-glucosidase: PAGR_g2911.
  Starch => D-Glucose. Starch + H2O <=> D-Glucose + Starch (R01790, EC 3.2.1.3). Catalysed by glucoamylase: PAGR_p107.
  Starch <=> Dextrin + Maltose (R02112, EC 3.2.1.1). Catalysed by alpha-amylase: PAGR_g1755.
  Maltose => D-Glucose. Maltose + H2O <=> 2 D-Glucose (R00028, EC 3.2.1.20). Catalysed by alpha-glucosidase: PAGR_g0771.
  Maltose => Maltose 6'-phosphate. Protein N(pi)-phospho-L-histidine + Maltose <=> Protein histidine + Maltose 6'-phosphate (R04111, EC 2.7.1.208). Catalysed by alpha-glucoside PTS system EIICB component: PAGR_g1916; sugar PTS system EIIA component: PAGR_g1259; maltose/glucose PTS system EIICB component: PAGR_g2057.
  Maltose 6'-phosphate => D-Glucose + D-Glucose 6-phosphate. H2O + Maltose 6'-phosphate <=> D-Glucose + D-Glucose 6-phosphate (R00838, EC 3.2.1.122). Catalysed by maltose-6'-phosphate glucosidase: PAGR_g1917.
  Maltose => D-Glucose + Amylose. Amylose + n D-Glucose <=> n Maltose (R05196, EC 2.4.1.25). Catalysed by 4-alpha-glucanotransferase: PAGR_g0343, PAGR_g2190.
  Dextrin => D-Glucose. Dextrin + H2O <=> D-Glucose + Dextrin (R01791, EC 3.2.1.3). Catalysed by glucoamylase: PAGR_p107.
  Maltodextrin => Maltose. Maltodextrin + H2O <=> Maltose (R11262, EC 3.2.1.1). Catalysed by alpha-amylase: PAGR_g1755.
  Sucrose => D-Glucose + D-Fructose. Sucrose + H2O <=> D-Fructose + D-Glucose (R00801, EC 3.2.1.20, 3.2.1.26). Catalysed by alpha-glucosidase: PAGR_g0771; beta-fructofuranosidase: PAGR_g3941.
  D-Fructose => D-Fructose 6-phosphate. ATP + D-Fructose <=> ADP + D-Fructose 6-phosphate (R00760, EC 2.7.1.4). Catalysed by fructokinase: PAGR_g3256, PAGR_g3946.
  Sucrose => Sucrose 6-phosphate. Sucrose + Protein N(pi)-phospho-L-histidine <=> Sucrose 6-phosphate + Protein histidine (R00811, EC 2.7.1.211). Catalysed by sucrose PTS system EIIBCA or EIIBC component: PAGR_g3942.
  Sucrose 6-phosphate => D-Fructose + D-Glucose 6-phosphate. Sucrose 6-phosphate + H2O <=> D-Fructose + D-Glucose 6-phosphate (R03921, EC 3.2.1.26). Catalysed by beta-fructofuranosidase: PAGR_g3941.
  UDP-glucose => Cellulose. UDP-glucose + Cellulose <=> UDP + Cellulose (R02889, EC 2.4.1.12). Catalysed by cellulose synthase (UDP-forming): PAGR_g4148.
  beta-D-Glucoside => D-Glucose. beta-D-Glucoside + H2O <=> D-Glucose + ROH (R03527, EC 3.2.1.21). Catalysed by beta-glucosidase: PAGR_g2911.

Name of this pathway: Starch and sucrose metabolism - Pantoea ananatis PA13
KEGG pathway paq00500
Class: Metabolism > Carbohydrate metabolism

Modules complete in this genome
  Trehalose biosynthesis, D-glucose-1P => trehalose (M00565)
  Glycogen degradation, glycogen => glucose-6P (M00855)
  Glycogen biosynthesis, glucose-1P => glycogen/starch (M00854)
